Galactose metabolism in Salimicrobium jeotgali

Class: Carbohydrate metabolism. Proteins placed by automatic annotation (unreviewed entries).

Member: UDP-glucose 4-epimerase (EC 5.1.3.2). Genes: MJ3_09308 (K2GAB9), MJ3_12904 (K2H3W8)
  UDP-alpha-D-glucose = UDP-alpha-D-galactose [RHEA:22168]
